Isoprenoid biosynthesis in Peptostreptococcus CBA3647

Genome GCF_027125355.1 (Clostridia); 10 of 18 orthologous groups present.

- GpsA, Glycerol-3-phosphate dehydrogenase (COG0240; EC 1.1.1.94): O0R46_RS03955 (WP_269312284.1, 336 aa), O0R46_RS09430 (WP_269311488.1, 367 aa)
  (1) sn-glycerol 3-phosphate + NAD(+) = dihydroxyacetone phosphate + NADH + H(+). (2) sn-glycerol 3-phosphate + NADP(+) = dihydroxyacetone phosphate + NADPH + H(+)
- GldA, Glycerol dehydrogenase (COG0371; EC 1.1.1.6): O0R46_RS09460 (WP_269311494.1, 368 aa)
  glycerol + NAD(+) = dihydroxyacetone + NADH + H(+)
- LldD, Isopentenyl-diphosphate delta-isomerase (COG1304; EC 5.3.3.2): O0R46_RS05820 (WP_269310784.1, 341 aa)
  isopentenyl diphosphate = dimethylallyl diphosphate
- Dxr, 1-deoxy-D-xylulose 5-phosphate reductoisomerase (COG0743; EC 1.1.1.267): O0R46_RS04360 (WP_269312366.1, 393 aa)
  2-C-methyl-D-erythritol 4-phosphate + NADP(+) = 1-deoxy-D-xylulose 5-phosphate + NADPH + H(+)
- IspA, Geranylgeranyl pyrophosphate synthase (COG0142; EC 2.5.1.10): O0R46_RS04005 (WP_269312294.1, 295 aa)
  isopentenyl diphosphate + (2E)-geranyl diphosphate = (2E,6E)-farnesyl diphosphate + diphosphate
- IspD, 2-C-methyl-D-erythritol 4-phosphate cytidylyltransferase (COG1211; EC 2.7.7.60): O0R46_RS00510 (WP_269311665.1, 223 aa)
  2-C-methyl-D-erythritol 4-phosphate + CTP + H(+) = 4-CDP-2-C-methyl-D-erythritol + diphosphate
- IspE, 4-diphosphocytidyl-2-C-methyl-D-erythritol 2-phosphate synthase (COG1947; EC 2.7.1.148): O0R46_RS00650 (WP_269311692.1, 298 aa)
  4-CDP-2-C-methyl-D-erythritol + ATP = 4-CDP-2-C-methyl-D-erythritol 2-phosphate + ADP + H(+)
- IspF, 2-C-methyl-D-erythritol 2,4-cyclodiphosphate synthase (COG0245; EC 4.6.1.12): O0R46_RS00505 (WP_269311664.1, 157 aa)
  4-CDP-2-C-methyl-D-erythritol 2-phosphate = 2-C-methyl-D-erythritol 2,4-cyclic diphosphate + CMP
- IspG, 4-hydroxy-3-methylbut-2-enyl diphosphate synthase IspG/GcpE (COG0821; EC 1.17.7.1;EC 1.17.7.3): O0R46_RS04350 (WP_269312363.1, 351 aa)
  (2E)-4-hydroxy-3-methylbut-2-enyl diphosphate + 2 oxidized [2Fe-2S]-[ferredoxin] + H2O = 2-C-methyl-D-erythritol 2,4-cyclic diphosphate + 2 reduced [2Fe-2S]-[ferredoxin] + H(+); (2E)-4-hydroxy-3-methylbut-2-enyl diphosphate + oxidized [flavodoxin] + H2O + 2 H(+) = 2-C-methyl-D-erythritol 2,4-cyclic diphosphate + reduced [flavodoxin]
- IspH, 4-Hydroxy-3-methylbut-2-enyl diphosphate reductase IspH (COG0761; EC 1.17.7.4): O0R46_RS04495 (WP_269312393.1, 283 aa)
  (1) isopentenyl diphosphate + 2 oxidized [2Fe-2S]-[ferredoxin] + H2O = (2E)-4-hydroxy-3-methylbut-2-enyl diphosphate + 2 reduced [2Fe-2S]-[ferredoxin] + 2 H(+). (2) dimethylallyl diphosphate + 2 oxidized [2Fe-2S]-[ferredoxin] + H2O = (2E)-4-hydroxy-3-methylbut-2-enyl diphosphate + 2 reduced [2Fe-2S]-[ferredoxin] + 2 H(+)
Not found in this genome: GlpA (COG0578), DAK1 (COG2376), PksG (COG3425), HMG1 (COG1257), ERG12 (COG1577), ERG8 (COG3890), MVD1 (COG3407), Idi (COG1443)
